Glycerophospholipid metabolism in Rahnella contaminans

Class: Membrane lipid metabolism. Proteins placed by automatic annotation (unreviewed entries).

Member: glycerol-3-phosphate dehydrogenase [NAD(P)(+)] (EC 1.1.1.94); glycerol-3-phosphate dehydrogenase (NAD(+)) (EC 1.1.1.8). Genes: gpsA (GW579_22655, A0A6M2BBE3)
  sn-glycerol 3-phosphate + NAD(+) = dihydroxyacetone phosphate + NADH + H(+) [RHEA:11092]
  sn-glycerol 3-phosphate + NADP(+) = dihydroxyacetone phosphate + NADPH + H(+) [RHEA:11096]
